MapMan bin: Solute transport > carrier-mediated transport > APC superfamily > proton:urea symporter (DUR)
Species: Brassica oleracea
Database: MapMan bin assignment (PLAZA 5.0)
Identifier: 24.2.3.7
Parent bin: Solute transport > carrier-mediated transport > APC superfamily

Genes assigned to this bin (2):
- BolC2t10674H
- BolC9t55648H
